A KEGG organism pathway
Organism: Thermococcus radiotolerans (Prokaryotes > Archaea > Methanobacteriota > Thermococcus)
Projected from a reference pathway through KEGG orthologs, so not all of it need apply to this organism.

Reactions
Glycerol => sn-Glycerol 3-phosphate. ATP + Glycerol <=> ADP + sn-Glycerol 3-phosphate (R00847, EC 2.7.1.30). Catalysed by glycerol kinase: A3L10_02320, A3L10_07795.
D-Glycerate => 2-Phospho-D-glycerate. D-Glycerate + ATP <=> 2-Phospho-D-glycerate + ADP (R08572, EC 2.7.1.165). Catalysed by glycerate 2-kinase: A3L10_06140.

The pathway described above: Glycerolipid metabolism - Thermococcus radiotolerans
KEGG pathway trl00561
Class: Metabolism > Lipid metabolism
